L-lysine biosynthesis via DAP pathway in Streptomyces vietnamensis

Class: Amino-acid biosynthesis. Proteins placed by automatic annotation (unreviewed entries).

Sub-pathway: (S)-tetrahydrodipicolinate from L-aspartate
Step 1 of 4: aspartate kinase (EC 2.7.2.4). Genes: SVTN_17485 (A0A0B5I8C9)
  L-aspartate + ATP = 4-phospho-L-aspartate + ADP [RHEA:23776]
Step 2 of 4: aspartate-semialdehyde dehydrogenase (EC 1.2.1.11). Genes: asd (SVTN_13085, A0A0B5HXW6), SVTN_17480 (A0A0B5I694)
  L-aspartate 4-semialdehyde + phosphate + NADP(+) = 4-phospho-L-aspartate + NADPH + H(+) [RHEA:24284]
Step 3 of 4: 4-hydroxy-tetrahydrodipicolinate synthase (EC 4.3.3.7). Genes: dapA (SVTN_09185, A0A0B5I4K0), dapA (SVTN_27690, A0A0B5IAZ3)
  L-aspartate 4-semialdehyde + pyruvate = (2S,4S)-4-hydroxy-2,3,4,5-tetrahydrodipicolinate + H2O + H(+) [RHEA:34171]
Step 4 of 4: 4-hydroxy-tetrahydrodipicolinate reductase (EC 1.17.1.8). Genes: dapB (SVTN_27670, A0A0B5IGW3)
  (S)-2,3,4,5-tetrahydrodipicolinate + NADP(+) + H2O = (2S,4S)-4-hydroxy-2,3,4,5-tetrahydrodipicolinate + NADPH + H(+) [RHEA:35331]
  (S)-2,3,4,5-tetrahydrodipicolinate + NAD(+) + H2O = (2S,4S)-4-hydroxy-2,3,4,5-tetrahydrodipicolinate + NADH + H(+) [RHEA:35323]

Sub-pathway: LL-2,6-diaminopimelate from (S)-tetrahydrodipicolinate (succinylase route)
Step 1 of 3: 2,3,4,5-tetrahydropyridine-2,6-dicarboxylate N-succinyltransferase (EC 2.3.1.117). Genes: dapD (SVTN_09190, A0A0B5I8L3)
  (S)-2,3,4,5-tetrahydrodipicolinate + succinyl-CoA + H2O = (S)-2-succinylamino-6-oxoheptanedioate + CoA [RHEA:17325]

Sub-pathway: DL-2,6-diaminopimelate from LL-2,6-diaminopimelate
Step 1 of 1: diaminopimelate epimerase (EC 5.1.1.7). Genes: dapF (SVTN_28000, A0A0B5I0H9)
  (2S,6S)-2,6-diaminopimelate = meso-2,6-diaminopimelate [RHEA:15393]

Sub-pathway: L-lysine from DL-2,6-diaminopimelate
Step 1 of 1: diaminopimelate decarboxylase (EC 4.1.1.20). Genes: lysA (SVTN_25800, A0A0B5HZD2)
  meso-2,6-diaminopimelate + H(+) = L-lysine + CO2 [RHEA:15101]
